tenoxicam pharmacodynamics pathway
Mus musculus, Rat Genome Database Pathway Ontology annotations

The pathway of tenoxicam-target interaction and of the biochemical or physiological responses to drug. Tenoxicam is thought to inhibit cyclooxygenases and thus block prostaglandin synthesis. Genetic variations can cause differences in the response of the organism to the drug.

Identifier: PW:0001795
Parent terms: is a tenoxicam drug pathway
Evidence codes: ISO sequence orthology

Genes annotated directly: ISO from SMPDB (28):
Akr1c18, Alox12, Alox12b, Alox15, Alox5, Alox8, Cbr1, Cyp2b10, Cyp2c29, Cyp2e1, Cyp2j9, Cyp2u1, Cyp4a31, Cyp4f13, Cyp4f16, Cyp4f18, Ephx2, Ggt1, Gpx1, Lta4h, Ltc4s, Prxl2b, Ptgds, Ptges, Ptgis,
Ptgs1, Ptgs2, Tbxas1
